UMP biosynthesis via salvage pathway in Mycolicibacterium llatzerense

Class: Pyrimidine metabolism. Proteins placed by automatic annotation (unreviewed entries).

Sub-pathway: UMP from uracil
Step 1 of 1: uracil phosphoribosyltransferase (EC 2.4.2.9). Genes: upp (TL10_18140, A0A0D1JSV0), upp (TL10_20965, A0A0D1L259)
  UMP + diphosphate = 5-phospho-alpha-D-ribose 1-diphosphate + uracil [RHEA:13017]
